Glycerol degradation via glycerol kinase pathway in Streptomyces hawaiiensis

Class: Polyol metabolism. Proteins placed by automatic annotation (unreviewed entries).

Sub-pathway: sn-glycerol 3-phosphate from glycerol
Step 1 of 1: glycerol kinase (EC 2.7.1.30). Genes: glpK (CEB94_08700, A0A6G5R9S8), glpK (CEB94_07275, A0A6G5RA19)
  glycerol + ATP = sn-glycerol 3-phosphate + ADP + H(+) [RHEA:21644]
